AGORA2 Actinobacillus pleuropneumoniae serovar 9 str CVJ13261: Glutathione metabolism
Organism: Actinobacillus pleuropneumoniae serovar 9 str CVJ13261
5 reactions and 10 genes.

1. Alanyl Aminopeptidase (Cys-Gly), EC 3.4.11.1, 3.4.11.2, 3.4.11.23, 3.4.13.-, 3.4.13.18
   L-cysteinylglycine + H2O -> L-cysteine + Glycine  (cytosol)
   Genes: APPSER9_RS10705 or APPSER9_RS05955 or APPSER9_RS07225 or APPSER9_RS01335 or APPSER9_RS02010
   Rhea 28786; KEGG R00899; MetaNetX MNXR95828

2. Gamma-Glutamylcysteine Synthetase, EC 6.3.2.2
   ATP + L-cysteine + L-glutamate -> ADP + gamma-L-Glutamyl-L-cysteine + H+ + phosphate  (cytosol)
   Genes: APPSER9_RS07585
   Rhea 13288; KEGG R00894; MetaNetX MNXR100074

3. Glutathione Synthetase, EC 6.3.2.3
   ATP + gamma-L-Glutamyl-L-cysteine + Glycine -> ADP + Reduced glutathione + H+ + phosphate  (cytosol)
   Genes: APPSER9_RS07585 or (APPSER9_RS09530 or DRF63_RS09810 [WP_005619422.1])
   Rhea 13560; KEGG R00497; MetaNetX MNXR100450

4. glutathione disulfide reductase, EC 1.8.1.7
   2 Reduced glutathione + NADP+ <-> Oxidized glutathione + H+ + NADPH  (cytosol)
   Genes: APPSER9_RS06690
   MetaNetX MNXR2826

5. trypanothione:hydroperoxide oxidoreductase
   N1,N8-Bis(glutathionyl)spermidine + Hydroperoxide <-> H2O + ROH + Trypanothione disulfide  (cytosol)
   Genes: WP_005607953.1